A KEGG organism pathway
Organism: Leptospira borgpetersenii L550 (Prokaryotes > Bacteria > Spirochaetota > Leptospira)
Genes are placed on KEGG's reference pathway by orthology. The organism may not use every step.

## Reactions
- 3-Dehydrosphinganine => Sphinganine. Sphinganine + NADP+ <=> 3-Dehydrosphinganine + NADPH + H+ (R02978, EC 1.1.1.102). Catalysed by 3-dehydrosphinganine reductase: LBL_2399.
- Digalactosylceramide => Galactosylceramide. Digalactosylceramide + H2O <=> Galactosylceramide + D-Galactose (R04019, EC 3.2.1.22). Catalysed by alpha-galactosidase: LBL_0825.
- alpha-D-Galactosyl-(1->4)-beta-D-galactosyl-(1->4)-beta-D-glucosyl-(1<->1)-ceramide => Lactosylceramide. alpha-D-Galactosyl-(1->4)-beta-D-galactosyl-(1->4)-beta-D-glucosyl-(1<->1)-ceramide + H2O <=> D-Galactose + Lactosylceramide (R03618, EC 3.2.1.22). Catalysed by alpha-galactosidase: LBL_0825.

Name of this pathway: Sphingolipid metabolism - Leptospira borgpetersenii L550
KEGG pathway lbl00600
Class: Metabolism > Lipid metabolism
